A KEGG organism pathway
Organism: Pyrococcus sp. ST04 (Prokaryotes > Archaea > Methanobacteriota > Pyrococcus)
Genes are placed on KEGG's reference pathway by orthology. The organism may not use every step.

## Reaction sequence 1 (genes listed for only part of it)
1. CO2 + D-Ribulose 1,5-bisphosphate => 3-Phospho-D-glycerate. D-Ribulose 1,5-bisphosphate + CO2 + H2O <=> 2 3-Phospho-D-glycerate (R00024, EC 4.1.1.39). Catalysed by ribulose-bisphosphate carboxylase large chain: Py04_1155.
2. 3-Phospho-D-glycerate => 3-Phospho-D-glyceroyl phosphate. ATP + 3-Phospho-D-glycerate <=> ADP + 3-Phospho-D-glyceroyl phosphate (R01512, EC 2.7.2.3). Catalysed by phosphoglycerate kinase: Py04_1009.
3. 3-Phospho-D-glyceroyl phosphate => D-Glyceraldehyde 3-phosphate. D-Glyceraldehyde 3-phosphate + Orthophosphate + NAD+ <=> 3-Phospho-D-glyceroyl phosphate + NADH + H+ (R01061, EC 1.2.1.59). Catalysed by glyceraldehyde-3-phosphate dehydrogenase (NAD(P)+) (phosphorylating): Py04_1761. Alternatively: D-Glyceraldehyde 3-phosphate + Orthophosphate + NADP+ <=> 3-Phospho-D-glyceroyl phosphate + NADPH + H+ (R01063, EC 1.2.1.59). Catalysed by glyceraldehyde-3-phosphate dehydrogenase (NAD(P)+) (phosphorylating): Py04_1761.
4. D-Glyceraldehyde 3-phosphate <=> Glycerone phosphate (R01015, EC 5.3.1.1). Catalysed by triosephosphate isomerase (TIM): Py04_0018.
5. D-Glyceraldehyde 3-phosphate + Glycerone phosphate => D-Fructose 1,6-bisphosphate. D-Fructose 1,6-bisphosphate <=> Glycerone phosphate + D-Glyceraldehyde 3-phosphate (R01068, EC 4.1.2.13). Catalysed by fructose-bisphosphate aldolase, class I: Py04_0181.
6. D-Fructose 1,6-bisphosphate => D-Fructose 6-phosphate. Reaction R00762. No gene is listed for this step.
7. D-Fructose 6-phosphate + D-Glyceraldehyde 3-phosphate <=> D-Erythrose 4-phosphate + D-Xylulose 5-phosphate (R01067, EC 2.2.1.1). Catalysed by transketolase: Py04_1629, Py04_1630.
8. D-Erythrose 4-phosphate + Glycerone phosphate => Sedoheptulose 1,7-bisphosphate. Sedoheptulose 1,7-bisphosphate <=> Glycerone phosphate + D-Erythrose 4-phosphate (R01829, EC 4.1.2.13). Catalysed by fructose-bisphosphate aldolase, class I: Py04_0181.
9. From the product of step 7: D-Erythrose 4-phosphate + D-Fructose 6-phosphate => Sedoheptulose 7-phosphate + D-Glyceraldehyde 3-phosphate. Reaction R08575. No gene is listed for this step.
10. From the product of step 8: Sedoheptulose 1,7-bisphosphate => Sedoheptulose 7-phosphate. Reaction R01845. No gene is listed for this step.
11. Sedoheptulose 7-phosphate + D-Glyceraldehyde 3-phosphate <=> D-Ribose 5-phosphate + D-Xylulose 5-phosphate (R01641, EC 2.2.1.1). Catalysed by transketolase: Py04_1629, Py04_1630.
12. D-Ribose 5-phosphate <=> D-Ribulose 5-phosphate (R01056, EC 5.3.1.6). Catalysed by ribose 5-phosphate isomerase A: Py04_1212.
13. From the product of step 11: D-Xylulose 5-phosphate => D-Ribulose 5-phosphate. Reaction R01529. No gene is listed for this step.
14. D-Ribulose 5-phosphate => D-Ribulose 1,5-bisphosphate. Reaction R01523. No gene is listed for this step.

## Further reactions
Phosphoenolpyruvate => Oxaloacetate. Orthophosphate + Oxaloacetate <=> H2O + Phosphoenolpyruvate + CO2 (R00345, EC 4.1.1.31). Catalysed by phosphoenolpyruvate carboxylase: Py04_0074.

## Compounds on the reference map, across all species
H2O; CO2; Pyruvate; Oxaloacetate; L-Alanine; L-Aspartate; Phosphoenolpyruvate; D-Fructose 6-phosphate; Glycerone phosphate; D-Ribose 5-phosphate; D-Glyceraldehyde 3-phosphate; (S)-Malate; 3-Phospho-D-glycerate; D-Ribulose 5-phosphate; D-Xylulose 5-phosphate; 3-Phospho-D-glyceroyl phosphate; D-Erythrose 4-phosphate; D-Fructose 1,6-bisphosphate; Sedoheptulose 1,7-bisphosphate; D-Ribulose 1,5-bisphosphate; Sedoheptulose 7-phosphate

Name of this pathway: Carbon fixation in photosynthetic organisms - Pyrococcus sp. ST04
KEGG pathway pys00710
Class: Metabolism > Energy metabolism

## Related pathways
Glycolysis / Gluconeogenesis; Phenylalanine, tyrosine and tryptophan biosynthesis; Glyoxylate and dicarboxylate metabolism; Other carbon fixation pathways
